MapMan bin: Vesicle trafficking > ER export trafficking > vesicle tethering > TRAPP-I tethering complex > component TRAPPC2/TRS20
Species: Musa acuminata
Database: MapMan bin assignment (PLAZA 5.0)
Identifier: 22.1.3.1.2
Parent bin: Vesicle trafficking > ER export trafficking > vesicle tethering > TRAPP-I tethering complex

Genes assigned to this bin (1):
- Ma10_g29310
